Biosynthesis of unsaturated fatty acids - Verticillium dahliae
KEGG pathway vda01040
Organism: Verticillium dahliae (Eukaryotes > Fungi > Ascomycetes > Sordariomycetes)
Genes are placed on KEGG's reference pathway by orthology. The organism may not use every step.
Class: Metabolism > Lipid metabolism

[Reactions]
  (6Z,9Z,12Z,15Z,18Z,21Z)-3-Oxotetracosahexaenoyl-CoA => (4Z,7Z,10Z,13Z,16Z,19Z)-Docosahexaenoyl-CoA. (4Z,7Z,10Z,13Z,16Z,19Z)-Docosahexaenoyl-CoA + Acetyl-CoA <=> CoA + (6Z,9Z,12Z,15Z,18Z,21Z)-3-Oxotetracosahexaenoyl-CoA (R07937, EC 2.3.1.16, 2.3.1.176). Catalysed by acetyl-CoA acyltransferase 1: VDAG_01631, VDAG_04957, VDAG_08146, VDAG_08250, VDAG_09090; sterol carrier protein 2: VDAG_07544.
  (6Z,9Z,12Z,15Z,18Z)-3-Oxotetracosapentaenoyl-CoA => (4Z,7Z,10Z,13Z,16Z)-Docosapentaenoyl-CoA. (4Z,7Z,10Z,13Z,16Z)-Docosapentaenoyl-CoA + Acetyl-CoA <=> CoA + (6Z,9Z,12Z,15Z,18Z)-3-Oxotetracosapentaenoyl-CoA (R07953, EC 2.3.1.16, 2.3.1.176). Catalysed by acetyl-CoA acyltransferase 1: VDAG_01631, VDAG_04957, VDAG_08146, VDAG_08250, VDAG_09090; sterol carrier protein 2: VDAG_07544.
  Palmitoyl-CoA => 3-Oxostearoyl-CoA + CO2 + CoA. Malonyl-CoA + Palmitoyl-CoA <=> 3-Oxostearoyl-CoA + CoA + CO2 (R07758, EC 2.3.1.199). Catalysed by fatty acid elongase 3: VDAG_01393.
  3-Oxostearoyl-CoA + NADPH + H+ => NADP+ + 3-Hydroxyoctadecanoyl-CoA. 3-Oxostearoyl-CoA + NADPH + H+ <=> 3-Hydroxyoctadecanoyl-CoA + NADP+ (R07759, EC 1.1.1.330). Catalysed by 17beta-estradiol 17-dehydrogenase / very-long-chain 3-oxoacyl-CoA reductase: VDAG_00743.
  3-Hydroxyoctadecanoyl-CoA => (2E)-Octadecenoyl-CoA. 3-Hydroxyoctadecanoyl-CoA <=> (2E)-Octadecenoyl-CoA + H2O (R07760, EC 4.2.1.134). Catalysed by very-long-chain (3R)-3-hydroxyacyl-CoA dehydratase: VDAG_04151, VDAG_09815.
  NADPH + H+ + (2E)-Octadecenoyl-CoA => Stearoyl-CoA. (2E)-Octadecenoyl-CoA + NADPH + H+ <=> Stearoyl-CoA + NADP+ (R07761, EC 1.3.1.93). Catalysed by very-long-chain enoyl-CoA reductase: VDAG_07519.
  Stearoyl-CoA => Oleoyl-CoA. Stearoyl-CoA + 2 Ferrocytochrome b5 + Oxygen + 2 H+ <=> Oleoyl-CoA + 2 Ferricytochrome b5 + 2 H2O (R02222, EC 1.14.19.1). Catalysed by stearoyl-CoA desaturase (Delta-9 desaturase): VDAG_08975.
  Links Oleoyl-CoA and Linoleoyl-CoA. Oleoyl-CoA + 2 Ferrocytochrome b5 + Oxygen + 2 H+ <=> Linoleoyl-CoA + 2 Ferricytochrome b5 + 2 H2O (R11043, EC 1.14.19.6). Catalysed by omega-6 fatty acid desaturase / acyl-lipid omega-6 desaturase (Delta-12 desaturase): VDAG_02971.
  Links Linoleoyl-CoA and (9Z,12Z,15Z)-Octadecatrienoyl-CoA. Linoleoyl-CoA + 2 Ferrocytochrome b5 + Oxygen + 2 H+ <=> (9Z,12Z,15Z)-Octadecatrienoyl-CoA + 2 Ferricytochrome b5 + 2 H2O (R12205, EC 1.14.19.-). Catalysed by bifunctional Delta-12/omega-3 fatty acid desaturase: VDAG_10469.
  Palmitoyl-CoA => Palmitoleoyl-CoA. Palmitoyl-CoA + 2 Ferrocytochrome b5 + Oxygen + 2 H+ <=> Palmitoleoyl-CoA + 2 Ferricytochrome b5 + 2 H2O (R12173, EC 1.14.19.1). Catalysed by stearoyl-CoA desaturase (Delta-9 desaturase): VDAG_08975.

[Compounds on the reference map, across all species]
Palmitoyl-CoA; Arachidonate; Hexadecanoic acid; Stearoyl-CoA; Oleoyl-CoA; (9Z)-Octadecenoic acid; Oleoyl-[acyl-carrier protein]; Octadecanoic acid; Linoleate; Eicosanoyl-CoA; Linoleoyl-CoA; Arachidonyl-CoA; gamma-Linolenoyl-CoA; Dihomo-gamma-linolenate; 8,11,14-Eicosatrienoyl-CoA; Octadecanoyl-[acyl-carrier protein]; Hexadecanoyl-[acp]; Icosanoic acid; (6Z,9Z,12Z)-Octadecatrienoic acid; (9Z,12Z,15Z)-Octadecatrienoic acid; (5Z,8Z,11Z,14Z,17Z)-Icosapentaenoic acid; (4Z,7Z,10Z,13Z,16Z,19Z)-Docosahexaenoic acid; Docosanoic acid; Erucic acid; Tetracosanoic acid; (15Z)-Tetracosenoic acid; Linoleoyl-[acyl-carrier protein]; alpha-Linolenoyl-ACP; (9Z,12Z,15Z)-Octadecatrienoyl-CoA; (6Z,9Z,12Z,15Z)-Octadecatetraenoyl-CoA; (8Z,11Z,14Z,17Z)-Icosatetraenoyl-CoA; (5Z,8Z,11Z,14Z,17Z)-Icosapentaenoyl-CoA; (7Z,10Z,13Z,16Z,19Z)-Docosapentaenoyl-CoA; (9Z,12Z,15Z,18Z,21Z)-Tetracosapentaenoyl-CoA; (6Z,9Z,12Z,15Z,18Z,21Z)-Tetracosahexaenoyl-CoA; (4Z,7Z,10Z,13Z,16Z,19Z)-Docosahexaenoyl-CoA; (7Z,10Z,13Z,16Z)-Docosatetraenoyl-CoA; (9Z,12Z,15Z,18Z)-Tetracosatetraenoyl-CoA; (6Z,9Z,12Z,15Z,18Z)-Tetracosapentaenoyl-CoA; (4Z,7Z,10Z,13Z,16Z)-Docosapentaenoyl-CoA; (11Z,14Z,17Z)-Icosatrienoyl-CoA; (11Z,14Z)-Icosadienoyl-CoA; (7Z,10Z,13Z,16Z,19Z)-Docosapentaenoic acid; Icosatrienoic acid; Icosadienoic acid; Icosenoic acid; Adrenic acid; Docosanoyl-CoA; Tetracosanoyl-CoA; Icosenoyl-CoA; Docosenoyl-CoA; Tetracosenoyl-CoA; (13Z,16Z)-Docosadienoic acid; (13Z,16Z)-Docosadienoyl-CoA; Ximenoyl-CoA; Palmitoleoyl-CoA; Cerotoyl-CoA; Montanoyl-CoA; (6Z,9Z)-Octadecadienoyl-CoA; (8Z,11Z)-Icosadienoyl-CoA; (5Z,8Z,11Z)-Icosatrienoyl-CoA; (7Z,10Z,13Z)-Docosatrienoyl-CoA; Sapienoyl-CoA; cis-Vaccenoyl-CoA; Paullinoyl-CoA; (11Z,14Z,17Z,20Z,23Z)-Hexacosapentaenoyl-CoA; (13Z,16Z,19Z,22Z,25Z)-Octacosapentaenoyl-CoA; (8Z,11Z,14Z,17Z,20Z,23Z)-Hexacosahexaenoyl-CoA; (10Z,13Z,16Z,19Z,22Z,25Z)-Octacosahexaenoyl-CoA; (11Z,14Z,17Z,20Z)-Hexacosatetraenoyl-CoA; (13Z,16Z,19Z,22Z)-Octacosatetraenoyl-CoA; (8Z,11Z,14Z,17Z,20Z)-Hexacosapentaenoyl-CoA; (10Z,13Z,16Z,19Z,22Z)-Octacosapentaenoyl-CoA; (6Z,9Z)-Hexadecadienoyl-CoA

[Modules complete in this genome]
  Fatty acid elongation in endoplasmic reticulum (M00415)
